Fatty acid and lipid metabolism

Organism: Rosa chinensis
Source: Plant Reactome R-RCH-3906998; GO: lipid metabolic process (GO:0006629)

Inferred computationally, by protein orthology, from the curated rice pathway; names of forms and residue numbers follow that pathway's proteins.

Parent pathway: Metabolism and regulation
Contains the pathways:
- Choline biosynthesis I (followed by: Choline biosynthesis III)
- Choline biosynthesis III
- Acyl-CoA synthetase pathway
- Cholesterol biosynthesis I
- Cholesterol biosynthesis II (via 24,25-dihydrolanosterol)
- Cholesterol biosynthesis III (via desmosterol)
- Glycolipid desaturation
- Lipid-A-precursor biosynthesis
- Cardiolipin biosynthesis
- Phospholipid biosynthesis I
- Sphingolipid metabolism

Genes (sub-pathways included) (75): LOC112164982, LOC112165504, LOC112165678, LOC112167101, LOC112167230, LOC112168445, LOC112168753, LOC112169473, LOC112169992, LOC112170248, LOC112171205, LOC112171210, LOC112171211, LOC112172154, LOC112172583, LOC112173728, LOC112173883, LOC112174438, LOC112174497, LOC112174654, LOC112175261, LOC112176102, LOC112176153, LOC112176350, LOC112176881, LOC112177742, LOC112179499, LOC112179832, LOC112180503, LOC112182520, LOC112182995, LOC112184784, LOC112185369, LOC112186068, LOC112186082, LOC112186629, LOC112186934, LOC112186971, LOC112187084, LOC112187085, LOC112187172, LOC112187489, LOC112187848, LOC112188052, LOC112188853, LOC112189708, LOC112189772, LOC112192570, LOC112193152, LOC112193656, LOC112194739, LOC112194753, LOC112195359, LOC112197410, LOC112197450, LOC112197466, LOC112198039, LOC112198084, LOC112198257, LOC112200024, LOC112200240, LOC112201412, LOC112201466, LOC112202727, LOC121048857, RchiOBHm_Chr1g0346781, RchiOBHm_Chr1g0358911, RchiOBHm_Chr1g0367521, RchiOBHm_Chr2g0103211, RchiOBHm_Chr3g0475161, RchiOBHm_Chr4g0396181, RchiOBHm_Chr5g0007951, RchiOBHm_Chr6g0272831, RchiOBHm_Chr6g0272851, RchiOBHm_Chr7g0217761